CDP-diacylglycerol biosynthesis in Bombella intestini

Class: Phospholipid metabolism. Proteins placed by automatic annotation (unreviewed entries).

Sub-pathway: CDP-diacylglycerol from sn-glycerol 3-phosphate
Step 3 of 3: phosphatidate cytidylyltransferase (EC 2.7.7.41). Genes: AL01_00045 (A0A1S8GQT6)
  a 1,2-diacyl-sn-glycero-3-phosphate + CTP + H(+) = a CDP-1,2-diacyl-sn-glycerol + diphosphate [RHEA:16229]
